EMBL GEMs Ferrimonas futtsuensis DSM 18154: Threonine and Lysine Metabolism
Organism: Ferrimonas futtsuensis DSM 18154
13 reactions and 18 genes.
The model file names no subsystems; reactions are grouped by the subsystem or pathway that their identifiers have in BiGG, VMH, KEGG or MetaCyc, so a group may be only a fragment of its pathway.

- L-Aspartate + ATP <-> 4-Phospho-L-aspartate + ADP in the cytosol. Aspartate kinase (EC 2.7.2.4), encoded by WP_028107829.1 or WP_028108654.1 or WP_028109923.1 or WP_028110964.1.
- L-Aspartate 4-semialdehyde + NADP+ + Phosphate <-> 4-Phospho-L-aspartate + H+ + NADPH in the cytosol. Aspartate-semialdehyde dehydrogenase (EC 1.2.1.11), encoded by WP_028109076.1 or WP_028109527.1.
- L-Allo-threonine + NADP+ <-> L-2-Amino-3-oxobutanoate + H+ + NADPH in the cytosol. L-allo-threonine dehydrogenase (EC 1.1.1.381), encoded by WP_028108614.1 or WP_028110093.1.
- L-Homoserine + NADP+ <-> L-Aspartate 4-semialdehyde + H+ + NADPH in the cytosol. Homoserine dehydrogenase (NADPH) (EC 1.1.1.3), encoded by WP_028107829.1 or WP_028108654.1.
- L-Aspartate 4-semialdehyde + Pyruvate -> 2,3-Dihydrodipicolinate + H+ + 2 H2O in the cytosol. Dihydrodipicolinate synthase, encoded by WP_028108820.1 or WP_028109797.1.
- 2,3-Dihydrodipicolinate + H+ + NADPH -> NADP+ + 2,3,4,5-Tetrahydrodipicolinate in the cytosol. Dihydrodipicolinate reductase (NADPH) (EC 1.3.1.26), encoded by WP_028108607.1.
- H2O + Succinyl-CoA + 2,3,4,5-Tetrahydrodipicolinate -> CoA + N-Succinyl-2-L-amino-6-oxoheptanedioate in the cytosol. Tetrahydrodipicolinate succinylase (EC 2.3.1.117), encoded by WP_028110829.1.
- 2-Oxoglutarate + N-Succinyl-LL-2,6-diaminoheptanedioate <-> L-Glutamate + N-Succinyl-2-L-amino-6-oxoheptanedioate in the cytosol. Succinyldiaminopimelate transaminase (EC 2.6.1.17), encoded by WP_028109673.1.
- ATP + L-Homoserine -> ADP + H+ + O-Phospho-L-homoserine in the cytosol. Homoserine kinase (EC 2.7.1.39), encoded by WP_028108653.1.
- H2O + O-Phospho-L-homoserine -> Phosphate + L-Threonine in the cytosol. Threonine synthase (EC 4.2.3.1), encoded by WP_028108652.1.
- H2O + N-Succinyl-LL-2,6-diaminoheptanedioate -> LL-2,6-Diaminoheptanedioate + Succinate in the cytosol. Succinyl-diaminopimelate desuccinylase (EC 3.5.1.18), encoded by WP_028109837.1.
- LL-2,6-Diaminoheptanedioate <-> Meso-2,6-Diaminoheptanedioate in the cytosol. Diaminopimelate epimerase (EC 5.1.1.7), encoded by WP_028107915.1.
- Meso-2,6-Diaminoheptanedioate + H+ -> CO2 + L-Lysine in the cytosol. Diaminopimelate decarboxylase (EC 4.1.1.20), encoded by WP_028109485.1.